# MELO3C012390 targets

Organism: Cucumis melo
Source: PlantRegMap
Method: promoter scan with the factor's binding motif, no further support

Genes with the motif in their promoter (464):
MELO3C000034, MELO3C000073, MELO3C000361, MELO3C000389, MELO3C000443, MELO3C000713, MELO3C000961, MELO3C000985, MELO3C001844, MELO3C001978, MELO3C002154, MELO3C002157, MELO3C002188, MELO3C002300, MELO3C002422, MELO3C002452, MELO3C002480, MELO3C002529, MELO3C002555, MELO3C002596, MELO3C002665, MELO3C002698, MELO3C002729, MELO3C002807, MELO3C002820,
MELO3C002864, MELO3C002900, MELO3C002963, MELO3C002983, MELO3C002985, MELO3C003007, MELO3C003078, MELO3C003125, MELO3C003151, MELO3C003173, MELO3C003201, MELO3C003437, MELO3C003456, MELO3C003560, MELO3C003573, MELO3C003635, MELO3C003659, MELO3C003698, MELO3C003708, MELO3C003732, MELO3C003735, MELO3C003784, MELO3C003787, MELO3C003789, MELO3C003800,
MELO3C003819, MELO3C003841, MELO3C003844, MELO3C003903, MELO3C003957, MELO3C003960, MELO3C004045, MELO3C004051, MELO3C004114, MELO3C004286, MELO3C004402, MELO3C004484, MELO3C004486, MELO3C004669, MELO3C004676, MELO3C004882, MELO3C004933, MELO3C004937, MELO3C005070, MELO3C005131, MELO3C005143, MELO3C005223, MELO3C005240, MELO3C005310, MELO3C005349,
MELO3C005361, MELO3C005470, MELO3C005480, MELO3C005500, MELO3C005504, MELO3C005586, MELO3C005595, MELO3C005711, MELO3C005834, MELO3C005887, MELO3C005908, MELO3C005957, MELO3C005993, MELO3C006086, MELO3C006133, MELO3C006170, MELO3C006187, MELO3C006352, MELO3C006401, MELO3C006464, MELO3C006498, MELO3C006721, MELO3C007040, MELO3C007061, MELO3C007144,
MELO3C007145, MELO3C007214, MELO3C007243, MELO3C007255, MELO3C007287, MELO3C007317, MELO3C007400, MELO3C007440, MELO3C007529, MELO3C007595, MELO3C007599, MELO3C007684, MELO3C007833, MELO3C007859, MELO3C007860, MELO3C007954, MELO3C007962, MELO3C008015, MELO3C008137, MELO3C008161, MELO3C008272, MELO3C008278, MELO3C008300, MELO3C008347, MELO3C008363,
MELO3C008367, MELO3C008451, MELO3C008601, MELO3C008621, MELO3C008684, MELO3C008727, MELO3C008790, MELO3C008867, MELO3C008965, MELO3C008977, MELO3C008979, MELO3C008980, MELO3C008999, MELO3C009026, MELO3C009145, MELO3C009152, MELO3C009168, MELO3C009183, MELO3C009210, MELO3C009228, MELO3C009349, MELO3C009376, MELO3C009438, MELO3C009440, MELO3C009517,
MELO3C009534, MELO3C009535, MELO3C009564, MELO3C009572, MELO3C009579, MELO3C009613, MELO3C009896, MELO3C009923, MELO3C009980, MELO3C009988, MELO3C010053, MELO3C010081, MELO3C010192, MELO3C010244, MELO3C010318, MELO3C010405, MELO3C010418, MELO3C010463, MELO3C010552, MELO3C010634, MELO3C010668, MELO3C010680, MELO3C010767, MELO3C010795, MELO3C010899,
MELO3C010938, MELO3C010960, MELO3C010970, MELO3C010971, MELO3C011039, MELO3C011051, MELO3C011063, MELO3C011114, MELO3C011118, MELO3C011220, MELO3C011351, MELO3C011424, MELO3C011449, MELO3C011457, MELO3C011610, MELO3C011651, MELO3C011698, MELO3C011699, MELO3C012091, MELO3C012182, MELO3C012184, MELO3C012256, MELO3C012278, MELO3C012352, MELO3C012546,
MELO3C012558, MELO3C012567, MELO3C012696, MELO3C012705, MELO3C012779, MELO3C012783, MELO3C012815, MELO3C012867, MELO3C012871, MELO3C012905, MELO3C012941, MELO3C012946, MELO3C012966, MELO3C013300, MELO3C013354, MELO3C013435, MELO3C013448, MELO3C013469, MELO3C013550, MELO3C013580, MELO3C013678, MELO3C013695, MELO3C013757, MELO3C013759, MELO3C013760,
MELO3C013920, MELO3C013969, MELO3C013998, MELO3C014099, MELO3C014136, MELO3C014138, MELO3C014175, MELO3C014200, MELO3C014204, MELO3C014259, MELO3C014351, MELO3C014541, MELO3C014737, MELO3C014754, MELO3C014833, MELO3C014835, MELO3C014915, MELO3C014968, MELO3C015043, MELO3C015067, MELO3C015075, MELO3C015146, MELO3C015183, MELO3C015349, MELO3C015494,
MELO3C015511, MELO3C015523, MELO3C015556, MELO3C015735, MELO3C015737, MELO3C015820, MELO3C015894, MELO3C016036, MELO3C016115, MELO3C016207, MELO3C016215, MELO3C016254, MELO3C016264, MELO3C016504, MELO3C016538, MELO3C016577, MELO3C016589, MELO3C016635, MELO3C016652, MELO3C016733, MELO3C016777, MELO3C016809, MELO3C016820, MELO3C017064, MELO3C017072,
MELO3C017149, MELO3C017197, MELO3C017198, MELO3C017274, MELO3C017306, MELO3C017326, MELO3C017364, MELO3C017487, MELO3C017575, MELO3C017666, MELO3C017682, MELO3C017729, MELO3C017736, MELO3C017972, MELO3C017994, MELO3C018059, MELO3C018084, MELO3C018099, MELO3C018172, MELO3C018202, MELO3C018236, MELO3C018330, MELO3C018342, MELO3C018345, MELO3C018403,
MELO3C018414, MELO3C018464, MELO3C018675, MELO3C018690, MELO3C018701, MELO3C018822, MELO3C018863, MELO3C018996, MELO3C019033, MELO3C019046, MELO3C019050, MELO3C019101, MELO3C019102, MELO3C019105, MELO3C019265, MELO3C019403, MELO3C019459, MELO3C019567, MELO3C019845, MELO3C019849, MELO3C019889, MELO3C019951, MELO3C019976, MELO3C020010, MELO3C020035,
MELO3C020046, MELO3C020067, MELO3C020199, MELO3C020252, MELO3C020302, MELO3C020399, MELO3C020411, MELO3C020419, MELO3C020453, MELO3C020508, MELO3C020637, MELO3C020776, MELO3C020815, MELO3C020839, MELO3C020925, MELO3C020968, MELO3C020972, MELO3C021011, MELO3C021020, MELO3C021065, MELO3C021066, MELO3C021090, MELO3C021100, MELO3C021113, MELO3C021191,
MELO3C021208, MELO3C021365, MELO3C021376, MELO3C021440, MELO3C021459, MELO3C021481, MELO3C021598, MELO3C021629, MELO3C021745, MELO3C021746, MELO3C021809, MELO3C021851, MELO3C021883, MELO3C021884, MELO3C021937, MELO3C021939, MELO3C021997, MELO3C022103, MELO3C022109, MELO3C022111, MELO3C022135, MELO3C022139, MELO3C022175, MELO3C022325, MELO3C022398,
MELO3C022496, MELO3C022595, MELO3C022608, MELO3C022653, MELO3C022698, MELO3C022713, MELO3C022724, MELO3C022735, MELO3C022787, MELO3C022821, MELO3C022849, MELO3C022904, MELO3C022908, MELO3C022957, MELO3C023159, MELO3C023241, MELO3C023369, MELO3C023476, MELO3C023482, MELO3C023510, MELO3C023522, MELO3C023548, MELO3C023559, MELO3C023609, MELO3C023637,
MELO3C023645, MELO3C023767, MELO3C023769, MELO3C023808, MELO3C023809, MELO3C023860, MELO3C023911, MELO3C023948, MELO3C023954, MELO3C024042, MELO3C024077, MELO3C024125, MELO3C024206, MELO3C024329, MELO3C024331, MELO3C024343, MELO3C024461, MELO3C024535, MELO3C024624, MELO3C024638, MELO3C024673, MELO3C024690, MELO3C024748, MELO3C024754, MELO3C024815,
MELO3C024842, MELO3C024849, MELO3C024902, MELO3C024904, MELO3C024985, MELO3C024992, MELO3C025044, MELO3C025050, MELO3C025082, MELO3C025113, MELO3C025268, MELO3C025566, MELO3C025933, MELO3C025939, MELO3C025941, MELO3C025973, MELO3C026212, MELO3C026360, MELO3C026427, MELO3C026475, MELO3C026538, MELO3C026600, MELO3C026697, MELO3C026701, MELO3C026705,
MELO3C026727, MELO3C026846, MELO3C026937, MELO3C026942, MELO3C026996, MELO3C027020, MELO3C027028, MELO3C027075, MELO3C027086, MELO3C027145, MELO3C027210, MELO3C027247, MELO3C027296, MELO3C027416
